Taurine and hypotaurine metabolism - Actomonas lomoniglobus
KEGG pathway slom00430
Organism: Actomonas lomoniglobus (Prokaryotes > Bacteria > Verrucomicrobiota > Actomonas)
Genes are placed on KEGG's reference pathway by orthology. The organism may not use every step.
Class: Metabolism > Metabolism of other amino acids

Reactions
- Acetyl-CoA <=> Acetyl phosphate. Acetyl-CoA + Orthophosphate <=> CoA + Acetyl phosphate (R00230, EC 2.3.1.8). Catalysed by phosphate acetyltransferase: PXH66_04960.
- Taurine => 5-L-Glutamyl-taurine. (5-L-Glutamyl)-peptide + Taurine <=> Peptide + 5-L-Glutamyl-taurine (R01687, EC 2.3.2.2). Catalysed by gamma-glutamyltranspeptidase / glutathione hydrolase: PXH66_04200, ggt (PXH66_05915).
- L-Alanine <=> Pyruvate. L-Alanine + NAD+ + H2O <=> Pyruvate + Ammonia + NADH + H+ (R00396, EC 1.4.1.1). Catalysed by alanine dehydrogenase: ald (PXH66_12955).
